# RNA processing > RNA modification > tRNA methylation > TRM11-TRM112 tRNA guanosine-methyltransferase complex

Organism: Ceratophyllum demersum
Source: MapMan bin assignment (PLAZA 5.0)

RNA processing > RNA modification > tRNA methylation > TRM11-TRM112 tRNA guanosine-methyltransferase complex > component TRM11 (1):
- CDE02G2941

RNA processing > RNA modification > tRNA methylation > TRM11-TRM112 tRNA guanosine-methyltransferase complex > component TRM112 (2):
CDE06G0322, CDE02G1736

Identifier: 16.5.7.5
Parent bin: RNA processing > RNA modification > tRNA methylation
Child terms with annotated genes: RNA processing > RNA modification > tRNA methylation > TRM11-TRM112 tRNA guanosine-methyltransferase complex > component TRM11 (1); RNA processing > RNA modification > tRNA methylation > TRM11-TRM112 tRNA guanosine-methyltransferase complex > component TRM112 (2)
